Pantothenate and CoA biosynthesis - Schistosoma haematobium (urinary blood fluke)
KEGG pathway shx00770
Organism: Schistosoma haematobium (urinary blood fluke) (Eukaryotes > Animals > other Protostomes > Flatworms)
Genes are placed on KEGG's reference pathway by orthology. The organism may not use every step.
Class: Metabolism > Metabolism of cofactors and vitamins

## Reactions
* (R)-4'-Phosphopantothenoyl-L-cysteine => Pantetheine 4'-phosphate. (R)-4'-Phosphopantothenoyl-L-cysteine <=> Pantetheine 4'-phosphate + CO2 (R03269, EC 4.1.1.36). Catalysed by phosphopantothenoylcysteine decarboxylase: MS3_00000387.
* Pantetheine 4'-phosphate <=> Dephospho-CoA. ATP + Pantetheine 4'-phosphate <=> Diphosphate + Dephospho-CoA (R03035, EC 2.7.7.3). Catalysed by phosphopantetheine adenylyltransferase / dephospho-CoA kinase: MS3_00010948.
* Dephospho-CoA => CoA. ATP + Dephospho-CoA <=> ADP + CoA (R00130, EC 2.7.1.24). Catalysed by phosphopantetheine adenylyltransferase / dephospho-CoA kinase: MS3_00010948.
* 3-Aminopropanal => beta-Alanine. 3-Aminopropanal + NAD+ + H2O <=> beta-Alanine + NADH + H+ (R00904, EC 1.2.1.3). Catalysed by aldehyde dehydrogenase (NAD+): ALDH1B1 (MS3_00008074).
* CoA + Apo-[acyl-carrier protein] => Acyl-carrier protein + Adenosine 3',5'-bisphosphate. CoA + Apo-[acyl-carrier protein] <=> Adenosine 3',5'-bisphosphate + Acyl-carrier protein (R01625, EC 2.7.8.-). Catalysed by 4'-phosphopantetheinyl transferase: MS3_00010625.
* 5,6-Dihydrouracil => 3-Ureidopropionate. 5,6-Dihydrouracil + H2O <=> 3-Ureidopropionate (R02269, EC 3.5.2.2). Catalysed by dihydropyrimidinase: DPYSL4_1 (MS3_00005300).
